EMBL GEMs Leptospira licerasiae serovar Varillal str VAR 010: Methylglyoxal Metabolism
Organism: Leptospira licerasiae serovar Varillal str VAR 010
5 reactions and 6 genes.
The model file names no subsystems; reactions are grouped by the subsystem or pathway that their identifiers have in BiGG, VMH, KEGG or MetaCyc, so a group may be only a fragment of its pathway.

1. Methylglyoxal synthase, EC 4.2.3.3
   Dihydroxyacetone phosphate => Methylglyoxal + Phosphate  (cytosol)
   Genes: WP_008593796.1 (can also be spontaneous)

2. Aldose reductase (methylglyoxal), EC 1.1.1.-
   H+ + Methylglyoxal + NADPH => Acetol + NADP+  (cytosol)
   Genes: WP_008593575.1 or WP_008595046.1

3. L-Lactaldehyde:NADP+ 1-oxidoreductase, EC 1.2.1.49
   H+ + Methylglyoxal + NADPH => L-Lactaldehyde + NADP+  (cytosol)
   Genes: WP_008592220.1

4. Lactoylglutathione lyase, EC 4.4.1.5
   Reduced glutathione + Methylglyoxal => (R)-S-Lactoylglutathione  (cytosol)
   Genes: WP_008594612.1

5. Hydroxyacylglutathione hydrolase, EC 3.1.2.6
   H2O + (R)-S-Lactoylglutathione => Reduced glutathione + H+ + D-Lactate  (cytosol)
   Genes: WP_008590839.1

Genes: WP_008593575.1, WP_008595046.1, WP_008590839.1, WP_008592220.1, WP_008594612.1, WP_008593796.1